L-valine biosynthesis in Paenirhizobium daejeonense

Class: Amino-acid biosynthesis. Proteins placed by automatic annotation (unreviewed entries).

Sub-pathway: L-valine from pyruvate
Step 1 of 4: acetolactate synthase (EC 2.2.1.6). Genes: G6N76_04165 (A0A6M1S0T1), ilvN (G6N76_04170, A0A6M1S386)
  2 pyruvate + H(+) = (2S)-2-acetolactate + CO2 [RHEA:25249]
Step 2 of 4: ketol-acid reductoisomerase (NADP(+)) (EC 1.1.1.86); ketol-acid reductoisomerase [NAD(P)(+)] (EC 1.1.1.383). Genes: ilvC (G6N76_04285, A0A6M1RY49)
  (2R)-2,3-dihydroxy-3-methylbutanoate + NADP(+) = (2S)-2-acetolactate + NADPH + H(+) [RHEA:22068]
  (2R,3R)-2,3-dihydroxy-3-methylpentanoate + NADP(+) = (S)-2-ethyl-2-hydroxy-3-oxobutanoate + NADPH + H(+) [RHEA:13493]
Step 3 of 4: dihydroxy-acid dehydratase (EC 4.2.1.9). Genes: ilvD (G6N76_11730, A0A6M1S244)
  (2R,3R)-2,3-dihydroxy-3-methylpentanoate = (S)-3-methyl-2-oxopentanoate + H2O [RHEA:27694]
  (2R)-2,3-dihydroxy-3-methylbutanoate = 3-methyl-2-oxobutanoate + H2O [RHEA:24809]
Step 4 of 4: branched-chain-amino-acid transaminase (EC 2.6.1.42). Genes: G6N76_06440 (A0A6M1S9A9)
  L-valine + 2-oxoglutarate = 3-methyl-2-oxobutanoate + L-glutamate [RHEA:24813]
  L-leucine + 2-oxoglutarate = 4-methyl-2-oxopentanoate + L-glutamate [RHEA:18321]
  L-isoleucine + 2-oxoglutarate = (S)-3-methyl-2-oxopentanoate + L-glutamate [RHEA:24801]
